DNA replication in Rhodococcus rhodnii LMG 5362

Class: Genetic information processing. Proteins placed by automatic annotation (unreviewed entries).

Member: ribonucleoside-diphosphate reductase (EC 1.17.4.1). Genes: Rrhod_2365 (R7WLV3), Rrhod_2364 (R7WQL6)
  a 2'-deoxyribonucleoside 5'-diphosphate + [thioredoxin]-disulfide + H2O = a ribonucleoside 5'-diphosphate + [thioredoxin]-dithiol [RHEA:23252]
